A KEGG organism pathway
Organism: Neochlamydia sp. S13 (Prokaryotes > Bacteria > Chlamydiota > Neochlamydia)
Genes are placed on KEGG's reference pathway by orthology. The organism may not use every step.

## Reactions
  Sulfite <=> Hydrogen sulfide. Hydrogen sulfide + 3 NADP+ + 3 H2O <=> Sulfite + 3 NADPH + 3 H+ (R00858, EC 1.8.1.2). Catalysed by sulfite reductase (NADPH) flavoprotein alpha-component: NCS13_1_1428.

The pathway described above: Sulfur metabolism - Neochlamydia sp. S13
KEGG pathway ney00920
Class: Metabolism > Energy metabolism

Sulfur is an essential element for life and the metabolism of organic sulfur compounds plays an important role in the global sulfur cycle. Sulfur occurs in various oxidation states ranging from +6 in sulfate to -2 in sulfide (H2S). Sulfate reduction can occur in both an energy consuming assimilatory pathway and an energy producing dissimilatory pathway. The assimilatory pathway, which is found in a wide range of organisms, produces reduced sulfur compounds for the biosynthesis of S-containing amino acids and does not lead to direct excretion of sulfide. In the dissimilatory pathway, which is restricted to obligatory anaerobic bacterial and archaeal lineages, sulfate (or sulfur) is the terminal electron acceptor of the respiratory chain producing large quantities of inorganic sulfide. Both pathways start from the activation of sulfate by reaction with ATP to form adenylyl sulfate (APS). In the assimilatory pathway APS is converted to 3'-phosphoadenylyl sulfate (PAPS) and then reduced to sulfite, and sulfite is further reduced to sulfide by the assimilatory sulfite reductase. In the dissimilatory pathway APS is directly reduced to sulfite, and sulfite is further reduced to sulfide by the dissimilatory sulfite reductase. The capacity for oxidation of sulfur is quite widespread among bacteria and archaea, comprising phototrophs and chemolithoautotrophs. The SOX (sulfur-oxidation) system is a well-known sulfur oxidation pathway and is found in both photosynthetic and non-photosynthetic sulfur-oxidizing bacteria. Green sulfur bacteria and purple sulfur bacteria carry out anoxygenic photosynthesis with reduced sulfur compounds such as sulfide and elemental sulfur, as well as thiosulfate (in some species with the SOX system), as the electron donor for photoautotrophic growth. In some chemolithoautotrophic sulfur oxidizers (such as Thiobacillus denitrificans), it has been suggested that dissimilatory sulfur reduction enzymes operate in the reverse direction, forming a sulfur oxidation pathway from sulfite to APS and then to sulfate.
